Organism: Vibrio superstes NBRC 103154. Proteins placed by automatic annotation (unreviewed entries).

Sub-pathway: (S)-tetrahydrodipicolinate from L-aspartate
Step 1 of 4: aspartate kinase (EC 2.7.2.4). Genes: VSU01S_32180 (A0A511QUD4), VSU01S_32240 (A0A511QUE0)
  L-aspartate + ATP = 4-phospho-L-aspartate + ADP [RHEA:23776]
Step 1 of 4: aspartate kinase (EC 2.7.2.4); homoserine dehydrogenase (EC 1.1.1.3). Genes: thrA (VSU01S_06740, A0A511QM88)
  L-aspartate + ATP = 4-phospho-L-aspartate + ADP [RHEA:23776]
  L-homoserine + NAD(+) = L-aspartate 4-semialdehyde + NADH + H(+) [RHEA:15757]
  L-homoserine + NADP(+) = L-aspartate 4-semialdehyde + NADPH + H(+) [RHEA:15761]
Step 1 of 4: aspartate kinase (EC 2.7.2.4); homoserine dehydrogenase (EC 1.1.1.3). Genes: metL (VSU01S_04300, A0A511QLH7)
  L-aspartate + ATP = 4-phospho-L-aspartate + ADP [RHEA:23776]
  L-homoserine + NADP(+) = L-aspartate 4-semialdehyde + NADPH + H(+) [RHEA:15761]
  L-homoserine + NAD(+) = L-aspartate 4-semialdehyde + NADH + H(+) [RHEA:15757]
Step 2 of 4: aspartate-semialdehyde dehydrogenase (EC 1.2.1.11). Genes: asd (VSU01S_20850, A0A511QR91), asd2 (VSU01S_22490, A0A511QRM5)
  L-aspartate 4-semialdehyde + phosphate + NADP(+) = 4-phospho-L-aspartate + NADPH + H(+) [RHEA:24284]
Step 3 of 4: 4-hydroxy-tetrahydrodipicolinate synthase (EC 4.3.3.7). Genes: dapA (VSU01S_08780, A0A511QMS5)
  L-aspartate 4-semialdehyde + pyruvate = (2S,4S)-4-hydroxy-2,3,4,5-tetrahydrodipicolinate + H2O + H(+) [RHEA:34171]
Step 4 of 4: 4-hydroxy-tetrahydrodipicolinate reductase (EC 1.17.1.8). Genes: dapB (VSU01S_06560, A0A511QM84)
  (S)-2,3,4,5-tetrahydrodipicolinate + NADP(+) + H2O = (2S,4S)-4-hydroxy-2,3,4,5-tetrahydrodipicolinate + NADPH + H(+) [RHEA:35331]
  (S)-2,3,4,5-tetrahydrodipicolinate + NAD(+) + H2O = (2S,4S)-4-hydroxy-2,3,4,5-tetrahydrodipicolinate + NADH + H(+) [RHEA:35323]

Sub-pathway: LL-2,6-diaminopimelate from (S)-tetrahydrodipicolinate (succinylase route)
Step 1 of 3: 2,3,4,5-tetrahydropyridine-2,6-dicarboxylate N-succinyltransferase (EC 2.3.1.117). Genes: dapD (VSU01S_24230, A0A511QS50)
  (S)-2,3,4,5-tetrahydrodipicolinate + succinyl-CoA + H2O = (S)-2-succinylamino-6-oxoheptanedioate + CoA [RHEA:17325]
Step 3 of 3: succinyl-diaminopimelate desuccinylase (EC 3.5.1.18). Genes: dapE (VSU01S_08740, A0A511QMT9)
  N-succinyl-(2S,6S)-2,6-diaminopimelate + H2O = (2S,6S)-2,6-diaminopimelate + succinate [RHEA:22608]

Sub-pathway: DL-2,6-diaminopimelate from LL-2,6-diaminopimelate
Step 1 of 1: diaminopimelate epimerase (EC 5.1.1.7). Genes: dapF (VSU01S_38180, A0A511QW26)
  (2S,6S)-2,6-diaminopimelate = meso-2,6-diaminopimelate [RHEA:15393]

Sub-pathway: L-lysine from DL-2,6-diaminopimelate
Step 1 of 1: diaminopimelate decarboxylase (EC 4.1.1.20). Genes: lysA (VSU01S_38170, A0A511QYG3)
  meso-2,6-diaminopimelate + H(+) = L-lysine + CO2 [RHEA:15101]

Pathway: L-lysine biosynthesis via DAP pathway (amino-acid biosynthesis) in Vibrio superstes NBRC 103154.
